Lipid metabolism > glycerolipid biosynthesis > phosphatidylcholine > choline homeostasis > phosphocholine phosphatase
Ananas comosus, MapMan bin assignment (PLAZA 5.0)

Identifier: 5.2.5.5.1
Parent bin: Lipid metabolism > glycerolipid biosynthesis > phosphatidylcholine > choline homeostasis

Genes assigned to this bin (3):
- Aco009941
- LOC109709866 (inorganic pyrophosphatase 2-like)
- LOC109716996 (thiamine phosphate phosphatase-like protein)
